Organism: Botrytis hyacinthi. Proteins placed by automatic annotation (unreviewed entries).

Sub-pathway: L-ornithine and urea from L-arginine
Step 1 of 1: arginase (EC 3.5.3.1). Genes: BHYA_0262g00190 (A0A4Z1GCJ1)
  L-arginine + H2O = urea + L-ornithine [RHEA:20569]

Pathway: urea cycle (nitrogen metabolism) in Botrytis hyacinthi.
